# Glycolysis / Gluconeogenesis - Mammaliicoccus lentus
KEGG pathway mlen00010
Organism: Mammaliicoccus lentus (Prokaryotes > Bacteria > Bacilli > Mammaliicoccus)
Projected from a reference pathway through KEGG orthologs, so not all of it need apply to this organism.
Class: Metabolism > Carbohydrate metabolism

Glycolysis is the process of converting glucose into pyruvate and generating small amounts of ATP (energy) and NADH (reducing power). It is a central pathway that produces important precursor metabolites: six-carbon compounds of glucose-6P and fructose-6P and three-carbon compounds of glycerone-P, glyceraldehyde-3P, glycerate-3P, phosphoenolpyruvate, and pyruvate. Acetyl-CoA, another important precursor metabolite, is produced by oxidative decarboxylation of pyruvate. When the enzyme genes of this pathway are examined in completely sequenced genomes, the reaction steps of three-carbon compounds from glycerone-P to pyruvate form a conserved core module, which is found in almost all organisms and which sometimes contains operon structures in bacterial genomes. Gluconeogenesis is a synthesis pathway of glucose from noncarbohydrate precursors. It is essentially a reversal of glycolysis with minor variations of alternative paths.

## Glycolysis (Embden-Meyerhof pathway), glucose => pyruvate (module M00001, complete in this genome)
Step 1: alpha-D-Glucose => alpha-D-Glucose 6-phosphate. ATP + alpha-D-Glucose <=> ADP + alpha-D-Glucose 6-phosphate (R01786, EC 2.7.1.2). Catalysed by glucokinase: H3V22_02740.
Step 2: alpha-D-Glucose 6-phosphate <=> D-Fructose 6-phosphate (R13199, EC 5.3.1.9). Catalysed by glucose-6-phosphate isomerase: H3V22_13125.
Step 3: D-Fructose 6-phosphate => D-Fructose 1,6-bisphosphate. ATP + D-Fructose 6-phosphate <=> ADP + D-Fructose 1,6-bisphosphate (R00756, EC 2.7.1.11). Catalysed by 6-phosphofructokinase 1: pfkA (H3V22_03540).
Step 4: D-Fructose 1,6-bisphosphate <=> Glycerone phosphate + D-Glyceraldehyde 3-phosphate (R01068, EC 4.1.2.13). Catalysed by fructose-bisphosphate aldolase, class I: H3V22_07745; fructose-bisphosphate aldolase, class II: H3V22_05595, H3V22_07175.
Step 5: Glycerone phosphate <=> D-Glyceraldehyde 3-phosphate. D-Glyceraldehyde 3-phosphate <=> Glycerone phosphate (R01015, EC 5.3.1.1). Catalysed by triosephosphate isomerase (TIM): H3V22_12525.
Step 6: D-Glyceraldehyde 3-phosphate <=> 3-Phospho-D-glyceroyl phosphate. D-Glyceraldehyde 3-phosphate + Orthophosphate + NAD+ <=> 3-Phospho-D-glyceroyl phosphate + NADH + H+ (R01061, EC 1.2.1.12, 1.2.1.59). Catalysed by glyceraldehyde 3-phosphate dehydrogenase (phosphorylating): gap (H3V22_12515); glyceraldehyde-3-phosphate dehydrogenase (NAD(P)+) (phosphorylating): H3V22_03485. Alternatively: D-Glyceraldehyde 3-phosphate + Orthophosphate + NADP+ <=> 3-Phospho-D-glyceroyl phosphate + NADPH + H+ (R01063, EC 1.2.1.59). Catalysed by glyceraldehyde-3-phosphate dehydrogenase (NAD(P)+) (phosphorylating): H3V22_03485.
Step 7: 3-Phospho-D-glyceroyl phosphate <=> 3-Phospho-D-glycerate. ATP + 3-Phospho-D-glycerate <=> ADP + 3-Phospho-D-glyceroyl phosphate (R01512, EC 2.7.2.3). Catalysed by phosphoglycerate kinase: H3V22_12520.
Step 8: 3-Phospho-D-glycerate <=> 2-Phospho-D-glycerate. 2-Phospho-D-glycerate <=> 3-Phospho-D-glycerate (R01518, EC 5.4.2.11, 5.4.2.12). Catalysed by 2,3-bisphosphoglycerate-dependent phosphoglycerate mutase: H3V22_01915; 2,3-bisphosphoglycerate-independent phosphoglycerate mutase: H3V22_12530.
Step 9: 2-Phospho-D-glycerate <=> Phosphoenolpyruvate. 2-Phospho-D-glycerate <=> Phosphoenolpyruvate + H2O (R00658, EC 4.2.1.11). Catalysed by enolase 1/2/3: eno (H3V22_12535).
Step 10: Phosphoenolpyruvate => Pyruvate. ATP + Pyruvate <=> ADP + Phosphoenolpyruvate (R00200, EC 2.7.1.40). Catalysed by pyruvate kinase: pyk (H3V22_03535).

## Gluconeogenesis, oxaloacetate => fructose-6P (module M00003, complete in this genome)
Step 1: Oxaloacetate => Phosphoenolpyruvate. ATP + Oxaloacetate <=> ADP + Phosphoenolpyruvate + CO2 (R00341, EC 4.1.1.49). Catalysed by phosphoenolpyruvate carboxykinase (ATP): pckA (H3V22_04070).
Step 2: Phosphoenolpyruvate <=> 2-Phospho-D-glycerate. Reaction R00658 (eno), as in step 9 of module M00001.
Step 3: 2-Phospho-D-glycerate <=> 3-Phospho-D-glycerate. Reaction R01518 (H3V22_01915, H3V22_12530), as in step 8 of module M00001.
Step 4: 3-Phospho-D-glycerate <=> 3-Phospho-D-glyceroyl phosphate. Reaction R01512 (H3V22_12520), as in step 7 of module M00001.
Step 5: 3-Phospho-D-glyceroyl phosphate <=> D-Glyceraldehyde 3-phosphate. Reaction R01061 (gap, H3V22_03485), as in step 6 of module M00001. Alternatively: Reaction R01063 (H3V22_03485), as in step 6 of module M00001.
Step 6: D-Glyceraldehyde 3-phosphate <=> Glycerone phosphate. Reaction R01015 (H3V22_12525), as in step 5 of module M00001.
Step 7: Glycerone phosphate + D-Glyceraldehyde 3-phosphate <=> D-Fructose 1,6-bisphosphate. Reaction R01068 (H3V22_07745, H3V22_05595, H3V22_07175), as in step 4 of module M00001.
Step 8: D-Fructose 1,6-bisphosphate => D-Fructose 6-phosphate. D-Fructose 1,6-bisphosphate + H2O <=> D-Fructose 6-phosphate + Orthophosphate (R00762, EC 3.1.3.11). Catalysed by fructose-1,6-bisphosphatase III: H3V22_07385.

## Pyruvate oxidation, pyruvate => acetyl-CoA (module M00307, complete in this genome)
Step 1: Pyruvate + Thiamin diphosphate => 2-(alpha-Hydroxyethyl)thiamine diphosphate. Pyruvate + Thiamin diphosphate <=> 2-(alpha-Hydroxyethyl)thiamine diphosphate + CO2 (R00014, EC 1.2.4.1). Catalysed by pyruvate dehydrogenase E1 component subunit alpha: pdhA (H3V22_13890); pyruvate dehydrogenase E1 component subunit beta: H3V22_13895.
Step 2: 2-(alpha-Hydroxyethyl)thiamine diphosphate + Enzyme N6-(lipoyl)lysine <=> [Dihydrolipoyllysine-residue acetyltransferase] S-acetyldihydrolipoyllysine + Thiamin diphosphate (R03270, EC 1.2.4.1). Catalysed by pyruvate dehydrogenase E1 component subunit alpha: pdhA; pyruvate dehydrogenase E1 component subunit beta: H3V22_13895.
Step 3: [Dihydrolipoyllysine-residue acetyltransferase] S-acetyldihydrolipoyllysine <=> Acetyl-CoA + Enzyme N6-(dihydrolipoyl)lysine. Acetyl-CoA + Enzyme N6-(dihydrolipoyl)lysine <=> CoA + [Dihydrolipoyllysine-residue acetyltransferase] S-acetyldihydrolipoyllysine (R02569, EC 2.3.1.12). Catalysed by pyruvate dehydrogenase E2 component (dihydrolipoyllysine-residue acetyltransferase): H3V22_13900.
  Alternative to steps 1-3: Pyruvate => Acetyl-CoA. Pyruvate + CoA + NAD+ <=> Acetyl-CoA + CO2 + NADH + H+ (R00209, EC 1.2.1.104). Catalysed by pyruvate dehydrogenase E1 component subunit alpha: pdhA; pyruvate dehydrogenase E1 component subunit beta: H3V22_13895; dihydrolipoyl dehydrogenase: lpdA (H3V22_02550), lpdA (H3V22_13905); pyruvate dehydrogenase E2 component (dihydrolipoyllysine-residue acetyltransferase): H3V22_13900. Alternatively: 2 Reduced ferredoxin + Acetyl-CoA + CO2 + 2 H+ <=> 2 Oxidized ferredoxin + Pyruvate + CoA (R01196, EC 1.2.7.11). Catalysed by 2-oxoglutarate/2-oxoacid ferredoxin oxidoreductase subunit alpha: H3V22_01155; 2-oxoglutarate/2-oxoacid ferredoxin oxidoreductase subunit beta: H3V22_01160.
Step 4: Enzyme N6-(dihydrolipoyl)lysine <=> Enzyme N6-(lipoyl)lysine. Enzyme N6-(dihydrolipoyl)lysine + NAD+ <=> Enzyme N6-(lipoyl)lysine + NADH + H+ (R07618, EC 1.8.1.4). Catalysed by dihydrolipoyl dehydrogenase: lpdA.

## Further reactions
  alpha-D-Glucose <=> beta-D-Glucose (R01602, EC 5.1.3.3). Catalysed by aldose 1-epimerase: H3V22_10690.
  beta-D-Glucose => beta-D-Glucose 6-phosphate. ATP + beta-D-Glucose <=> ADP + beta-D-Glucose 6-phosphate (R01600, EC 2.7.1.2). Catalysed by glucokinase: H3V22_02740.
  alpha-D-Glucose 6-phosphate <=> beta-D-Glucose 6-phosphate (R02739, EC 5.3.1.9). Catalysed by glucose-6-phosphate isomerase: H3V22_13125.
  alpha-D-Glucose 6-phosphate <=> beta-D-Fructose 6-phosphate (R02740, EC 5.3.1.9). Catalysed by glucose-6-phosphate isomerase: H3V22_13125.
  Acetate => Acetyl-CoA. ATP + Acetate + CoA <=> AMP + Diphosphate + Acetyl-CoA (R00235, EC 6.2.1.1). Catalysed by acetyl-CoA synthetase: acsA (H3V22_03730), H3V22_07990.
  Acetaldehyde <=> Acetate. Acetaldehyde + NAD+ + H2O <=> Acetate + NADH + H+ (R00710, EC 1.2.1.3). Catalysed by aldehyde dehydrogenase (NAD+): H3V22_05580, H3V22_11110.
  Acetaldehyde <=> Acetate. Acetaldehyde + NADP+ + H2O <=> Acetate + NADPH + H+ (R00711, EC 1.2.1.-). Catalysed by aldehyde dehydrogenase: H3V22_12040.
  (S)-Lactate <=> Pyruvate. (S)-Lactate + NAD+ <=> Pyruvate + NADH + H+ (R00703, EC 1.1.1.27). Catalysed by L-lactate dehydrogenase: H3V22_07000.
  D-Glucose 1-phosphate <=> alpha-D-Glucose 6-phosphate (R00959, EC 5.4.2.2). Catalysed by phosphoglucomutase: H3V22_11360.
  D-Glucose => alpha-D-Glucose 6-phosphate. Protein N(pi)-phospho-L-histidine + D-Glucose <=> Protein histidine + alpha-D-Glucose 6-phosphate (R02738, EC 2.7.1.199). Catalysed by sugar PTS system EIIA component: H3V22_02090; maltose/glucose PTS system EIICB component: malX (H3V22_00830), H3V22_10375; glucose PTS system EIICBA or EIICB component: H3V22_01530.
  Salicin => Salicin 6-phosphate. Protein N(pi)-phospho-L-histidine + Salicin <=> Protein histidine + Salicin 6-phosphate (R04394, EC 2.7.1.-). Catalysed by sugar PTS system EIIA component: H3V22_02090.
  Salicin 6-phosphate => beta-D-Glucose 6-phosphate. Salicin 6-phosphate + H2O <=> Salicyl alcohol + beta-D-Glucose 6-phosphate (R05134, EC 3.2.1.86). Catalysed by 6-phospho-beta-glucosidase: H3V22_07505; 6-phospho-beta-glucosidase: H3V22_07425, H3V22_10730, ascB (H3V22_10950), H3V22_10955, H3V22_11725.
  Arbutin => Arbutin 6-phosphate. Protein N(pi)-phospho-L-histidine + Arbutin <=> Protein histidine + Arbutin 6-phosphate (R05132, EC 2.7.1.-). Catalysed by sugar PTS system EIIA component: H3V22_02090.
  Arbutin 6-phosphate => beta-D-Glucose 6-phosphate. Arbutin 6-phosphate + H2O <=> Hydroquinone + beta-D-Glucose 6-phosphate (R05133, EC 3.2.1.86). Catalysed by 6-phospho-beta-glucosidase: H3V22_07505; 6-phospho-beta-glucosidase: H3V22_07425, H3V22_10730, ascB, H3V22_10955, H3V22_11725.

## Compounds on the reference map, across all species
Pyruvate; Acetyl-CoA; D-Glucose; Acetate; Oxaloacetate; Thiamin diphosphate; Phosphoenolpyruvate; Acetaldehyde; D-Fructose 6-phosphate; D-Glucose 1-phosphate; Glycerone phosphate; D-Glyceraldehyde 3-phosphate; (S)-Lactate; 3-Phospho-D-glycerate; beta-D-Glucose; 3-Phospho-D-glyceroyl phosphate; alpha-D-Glucose; D-Fructose 1,6-bisphosphate; Ethanol; 2-Phospho-D-glycerate; alpha-D-Glucose 6-phosphate; 2,3-Bisphospho-D-glycerate; beta-D-Glucose 6-phosphate; Salicin; 2-(alpha-Hydroxyethyl)thiamine diphosphate; Arbutin; Arbutin 6-phosphate; Salicin 6-phosphate; Enzyme N6-(lipoyl)lysine; Enzyme N6-(dihydrolipoyl)lysine; [Dihydrolipoyllysine-residue acetyltransferase] S-acetyldihydrolipoyllysine

## Modules complete in this genome
  Glycolysis, core module involving three-carbon compounds (M00002)
  Gluconeogenesis, oxaloacetate => fructose-6P (M00003)
  Glycolysis (Embden-Meyerhof pathway), glucose => pyruvate (M00001)
  Pyruvate oxidation, pyruvate => acetyl-CoA (M00307)

## Related pathways
  Citrate cycle (TCA cycle); Pentose phosphate pathway; Starch and sucrose metabolism; Pyruvate metabolism; Propanoate metabolism; Carbon fixation by Calvin cycle
